Amino sugar and nucleotide sugar metabolism - Miscanthus floridulus
KEGG pathway mflo00520
Organism: Miscanthus floridulus (Eukaryotes > Plants > Monocots > Grass family)
Derived from the reference map by orthology, which does not show that the pathway is active here.
Class: Metabolism > Glycan biosynthesis and metabolism

UDP-GlcNAc biosynthesis, eukaryotes, Fru-6P => UDP-GlcNAc (module M00892, complete in this genome)
1. D-Fructose 6-phosphate => D-Glucosamine 6-phosphate. L-Glutamine + D-Fructose 6-phosphate <=> L-Glutamate + D-Glucosamine 6-phosphate (R00768, EC 2.6.1.16). Catalysed by glutamine---fructose-6-phosphate transaminase (isomerizing): 136533173.
2. D-Glucosamine 6-phosphate => N-Acetyl-D-glucosamine 6-phosphate. Acetyl-CoA + D-Glucosamine 6-phosphate <=> CoA + N-Acetyl-D-glucosamine 6-phosphate (R02058, EC 2.3.1.4). Catalysed by glucosamine-phosphate N-acetyltransferase: 136464276, 136467626, 136474677, 136546489, 136552015.
3. N-Acetyl-D-glucosamine 6-phosphate <=> N-Acetyl-alpha-D-glucosamine 1-phosphate (R08193, EC 5.4.2.3). Catalysed by phosphoacetylglucosamine mutase: 136451379, 136461562.
4. N-Acetyl-alpha-D-glucosamine 1-phosphate => UDP-N-acetyl-alpha-D-glucosamine. UTP + N-Acetyl-alpha-D-glucosamine 1-phosphate <=> Diphosphate + UDP-N-acetyl-alpha-D-glucosamine (R00416, EC 2.7.7.23). Catalysed by UDP-N-acetylglucosamine/UDP-N-acetylgalactosamine diphosphorylase: 136491422, 136491452, 136496335, 136500451, 136500745.

UDP-Glc biosynthesis, Glc => UDP-Glc (module M00549, complete in this genome)
1. alpha-D-Glucose => alpha-D-Glucose 6-phosphate. ATP + alpha-D-Glucose <=> ADP + alpha-D-Glucose 6-phosphate (R01786, EC 2.7.1.1). Catalysed by hexokinase: 136450439, 136450561, 136451096, 136455066, 136456528, 136457121, 136511932, 136513222, 136513590, 136514069, 136514118, 136517053, 136517648, 136517786.
2. alpha-D-Glucose 6-phosphate <=> D-Glucose 1-phosphate. D-Glucose 1-phosphate <=> alpha-D-Glucose 6-phosphate (R00959, EC 5.4.2.2). Catalysed by phosphoglucomutase: 136456237, 136472474, 136474771, 136475379, 136481598, 136534379, 136542828.
3. D-Glucose 1-phosphate <=> UDP-glucose. UTP + D-Glucose 1-phosphate <=> Diphosphate + UDP-glucose (R00289, EC 2.7.7.64, 2.7.7.9). Catalysed by UTP--glucose-1-phosphate uridylyltransferase: 136475476, 136534590, 136542239, 136550109, 136550110; UDP-sugar pyrophosphorylase: 136520317, 136527325, 136527568.

UDP-Xyl/L-Ara biosynthesis, UDP-Glc => UDP-Xyl => UDP-L-Ala (module M00997, complete in this genome)
1. UDP-glucose => UDP-glucuronate. UDP-glucose + H2O + 2 NAD+ <=> UDP-glucuronate + 2 NADH + 2 H+ (R00286, EC 1.1.1.22). Catalysed by UDPglucose 6-dehydrogenase: 136467535, 136467624, 136471678, 136482960, 136517526, 136524161, 136531372, 136535524, 136541324, 136550163, 136550227.
2. UDP-glucuronate => UDP-D-xylose. UDP-glucuronate <=> UDP-D-xylose + CO2 (R01384, EC 4.1.1.35). Catalysed by UDP-glucuronate decarboxylase: 136449906, 136450706, 136512791, 136517759, 136518660, 136531276, 136531361, 136535925, 136540162, 136547333, 136547417, 136547542.
3. UDP-D-xylose <=> UDP-L-arabinose. UDP-L-arabinose <=> UDP-D-xylose (R01473, EC 5.1.3.5). Catalysed by UDP-arabinose 4-epimerase: 136493684, 136493736, 136497477, 136532950, 136545151, 136546336, 136549364.

GDP-Man biosynthesis, Man => GDP-Man (module M01015, complete in this genome)
1. D-Mannose => D-Mannose 6-phosphate. ATP + D-Mannose <=> ADP + D-Mannose 6-phosphate (R01326, EC 2.7.1.1). Catalysed by hexokinase: 136450439, 136450561, 136451096, 136455066, 136456528, 136457121, 136511932, 136513222, 136513590, 136514069, 136514118, 136517053, 136517648, 136517786.
2. D-Mannose 6-phosphate <=> D-Mannose 1-phosphate (R01818, EC 5.4.2.8). Catalysed by phosphomannomutase: 136493156, 136494201, 136496347, 136496715.
3. D-Mannose 1-phosphate <=> GDP-mannose. GTP + D-Mannose 1-phosphate <=> Diphosphate + GDP-mannose (R00885, EC 2.7.7.13). Catalysed by mannose-1-phosphate guanylyltransferase: 136453536, 136456829, 136501919, 136531424, 136540188, 136540417.

UDP-L-Ara biosynthesis, L-Ala => UDP-L-Ala (module M00998, complete in this genome)
1. L-Arabinose => beta-L-Arabinose 1-phosphate. ATP + L-Arabinose <=> ADP + beta-L-Arabinose 1-phosphate (R01754, EC 2.7.1.46). Catalysed by L-arabinokinase: 136475644, 136475667, 136519982, 136534260.
2. beta-L-Arabinose 1-phosphate <=> UDP-L-arabinose. UTP + beta-L-Arabinose 1-phosphate <=> Diphosphate + UDP-L-arabinose (R03077, EC 2.7.7.64). Catalysed by UDP-sugar pyrophosphorylase: 136520317, 136527325, 136527568.

UDP-GlcA biosynthesis, myo-inositol => GlcA => UDP-GlcA (module M00994, complete in this genome)
1. myo-Inositol => D-Glucuronate. myo-Inositol + Oxygen <=> D-Glucuronate + H2O (R01184, EC 1.13.99.1). Catalysed by inositol oxygenase: 136520920, 136521070, 136527897, 136527951.
2. D-Glucuronate => D-Glucuronate 1-phosphate. ATP + D-Glucuronate <=> ADP + D-Glucuronate 1-phosphate (R01476, EC 2.7.1.43). Catalysed by glucuronokinase: 136550600.
3. D-Glucuronate 1-phosphate <=> UDP-glucuronate. UTP + D-Glucuronate 1-phosphate <=> Diphosphate + UDP-glucuronate (R01381, EC 2.7.7.64). Catalysed by UDP-sugar pyrophosphorylase: 136520317, 136527325, 136527568.

GDP-L-Fuc biosynthesis, L-Fuc => GDP-L-Fuc (module M01001, complete in this genome)
1. L-Fucose => L-Fucose 1-phosphate. ATP + L-Fucose <=> ADP + L-Fucose 1-phosphate (R03161, EC 2.7.1.52). Catalysed by fucokinase / fucose-1-phosphate guanylyltransferase: 136535814.
2. L-Fucose 1-phosphate <=> GDP-L-fucose. GTP + L-Fucose 1-phosphate <=> Diphosphate + GDP-L-fucose (R01951, EC 2.7.7.30). Catalysed by fucokinase / fucose-1-phosphate guanylyltransferase: 136535814.

Further reactions
- N-Acetyl-alpha-D-galactosamine 1-phosphate <=> UDP-N-acetyl-D-galactosamine. UTP + N-Acetyl-alpha-D-galactosamine 1-phosphate <=> Diphosphate + UDP-N-acetyl-D-galactosamine (R10183, EC 2.7.7.83). Catalysed by UDP-N-acetylglucosamine/UDP-N-acetylgalactosamine diphosphorylase: 136491422, 136491452, 136496335, 136500451, 136500745.
- N-Acetyl-D-glucosamine => N-Acetyl-D-glucosamine 6-phosphate. ATP + N-Acetyl-D-glucosamine <=> ADP + N-Acetyl-D-glucosamine 6-phosphate (R01201, EC 2.7.1.59). Catalysed by N-acetylglucosamine kinase: 136472299, 136472313, 136500676, 136541431, 136549376, 136549379.
- D-Fructose 6-phosphate <=> D-Mannose 6-phosphate. D-Mannose 6-phosphate <=> D-Fructose 6-phosphate (R00772, EC 5.3.1.8). Catalysed by mannose-6-phosphate isomerase: 136461862, 136482610, 136485324, 136485330, 136489290, 136489720, 136543715.
- alpha-D-Galactose 1-phosphate <=> UDP-alpha-D-galactose. UDP-glucose + alpha-D-Galactose 1-phosphate <=> D-Glucose 1-phosphate + UDP-alpha-D-galactose (R00955, EC 2.7.7.12). Catalysed by UDPglucose--hexose-1-phosphate uridylyltransferase: 136541485, 136549435.
- UDP-glucuronate <=> UDP-D-galacturonate (R01385, EC 5.1.3.6). Catalysed by UDP-glucuronate 4-epimerase: 136467891, 136472882, 136475075, 136475318, 136476819, 136501481, 136521693, 136528183, 136534491, 136537138, 136540284, 136546558, 136548654, 136552076.
- UDP-glucose <=> UDP-alpha-D-galactose (R00291, EC 5.1.3.2). Catalysed by UDP-glucose 4-epimerase: 136499105, 136513278, 136517682, 136531219, 136531571, 136532840, 136543236, 136544976, 136546047, 136546634, 136548843.
- Chitin => N-Acetyl-D-glucosamine. Chitin + H2O <=> N-Acetyl-D-glucosamine + Chitin (R01206, EC 3.2.1.14). Catalysed by chitinase: 136450788, 136450789, 136450790, 136450791, 136450792, 136450794, 136450795, 136450796, 136450936, 136452141, 136452156, 136458632, 136458634, 136458635, 136458653, 136458654, 136459490, 136459491, 136462301, 136463760, 136474188, 136484972, 136493188, 136493189, 136496421, 136496422, 136508519, 136508606, 136533305, 136535857; basic endochitinase B: 136493420, 136493431, 136517217, 136520722, 136522674, 136522675, 136522676, 136523148, 136523149, 136529072.
- D-Glucosamine => D-Glucosamine 6-phosphate. ATP + D-Glucosamine <=> ADP + D-Glucosamine 6-phosphate (R01961, EC 2.7.1.1). Catalysed by hexokinase: 136450439, 136450561, 136451096, 136455066, 136456528, 136457121, 136511932, 136513222, 136513590, 136514069, 136514118, 136517053, 136517648, 136517786.
- Chitin => Chitobiose. Chitin + H2O <=> Chitobiose + Chitin (R02334, EC 3.2.1.14). Catalysed by chitinase: 136450788, 136450789, 136450790, 136450791, 136450792, 136450794, 136450795, 136450796, 136450936, 136452141, 136452156, 136458632, 136458634, 136458635, 136458653, 136458654, 136459490, 136459491, 136462301, 136463760, 136474188, 136484972, 136493188, 136493189, 136496421, 136496422, 136508519, 136508606, 136533305, 136535857; basic endochitinase B: 136493420, 136493431, 136517217, 136520722, 136522674, 136522675, 136522676, 136523148, 136523149, 136529072.
- Chitobiose => N-Acetyl-D-glucosamine. Chitobiose + H2O <=> 2 N-Acetyl-D-glucosamine (R00022, EC 3.2.1.52). Catalysed by hexosaminidase: 136450929, 136450937, 136456945, 136459622, 136512068, 136512342, 136512463, 136517627, 136535470, 136547020, 136547081, 136552592.
- alpha-D-Glucose 6-phosphate <=> beta-D-Fructose 6-phosphate (R02740, EC 5.3.1.9). Catalysed by glucose-6-phosphate isomerase: 136516865, 136542032, 136549914.
- alpha-D-Glucose 6-phosphate <=> D-Fructose 6-phosphate (R13199, EC 5.3.1.9). Catalysed by glucose-6-phosphate isomerase: 136516865, 136542032, 136549914.
- D-Glucose 1-phosphate <=> ADP-glucose. ATP + D-Glucose 1-phosphate <=> Diphosphate + ADP-glucose (R00948, EC 2.7.7.27). Catalysed by glucose-1-phosphate adenylyltransferase: 136450197, 136454726, 136455447, 136477280, 136500380, 136512181, 136512272, 136541551, 136541608, 136551577.
- UDP-glucose => UDP-6-sulfoquinovose. UDP-glucose + Sulfite <=> UDP-6-sulfoquinovose + H2O (R05775, EC 3.13.1.1). Catalysed by UDP-sulfoquinovose synthase: 136473003, 136473080, 136512953.
- UDP-D-xylose => 1,4-beta-D-Xylan. UDP-D-xylose + 1,4-beta-D-Xylan <=> UDP + 1,4-beta-D-Xylan (R03928, EC 2.4.2.24). Catalysed by 1,4-beta-D-xylan synthase: 136505621, 136509360.
- 1,4-beta-D-Xylan => D-Xylose. D-Xylose + 1,4-beta-D-Xylan <=> 1,4-beta-D-Xylan + H2O (R01433, EC 3.2.1.37). Catalysed by xylan 1,4-beta-xylosidase: 136449882, 136452029, 136492547, 136497709.
- UDP-L-arabinose <=> UDP-L-arabinofuranose (R09009, EC 5.4.99.30). Catalysed by reversibly glycosylated polypeptide / UDP-arabinopyranose mutase: 136453290, 136492640, 136496666, 136513802, 136530691, 136532789, 136535377, 136547150, 136547168.
- Arabinan => L-Arabinose. Arabinan + H2O <=> Arabinan + L-Arabinose (R01762, EC 3.2.1.55). Catalysed by alpha-L-arabinofuranosidase: 136477810, 136477818, 136479118, 136481221, 136483647, 136484722, 136486212, 136504116, 136504122, 136506800, 136532414, 136545850, 136547585, 136552957.
- GDP-mannose <=> GDP-L-galactose (R00889, EC 5.1.3.18). Catalysed by GDP-D-mannose 3', 5'-epimerase: 136483820, 136485296, 136487132, 136526142, 136531191, 136539083.
- GDP-mannose <=> GDP-L-gulose (R07672, EC 5.1.3.18). Catalysed by GDP-D-mannose 3', 5'-epimerase: 136483820, 136485296, 136487132, 136526142, 136531191, 136539083.
- alpha-D-Galactose 1-phosphate <=> UDP-alpha-D-galactose. UTP + alpha-D-Galactose 1-phosphate <=> Diphosphate + UDP-alpha-D-galactose (R00502, EC 2.7.7.64). Catalysed by UDP-sugar pyrophosphorylase: 136520317, 136527325, 136527568.
- 1-Phospho-alpha-D-galacturonate => D-Galacturonate. ATP + D-Galacturonate <=> ADP + 1-Phospho-alpha-D-galacturonate (R01980, EC 2.7.1.44). Catalysed by galacturonokinase: 136491402, 136497993.
- UDP-D-galacturonate => Pectin. n UDP-D-galacturonate <=> n UDP + Pectin (R05191, EC 2.4.1.43). Catalysed by alpha-1,4-galacturonosyltransferase: 136464447, 136464493, 136474825, 136474843, 136477265, 136477492, 136482198, 136482525, 136485303, 136493793, 136494599, 136495651, 136496705, 136504826, 136504951, 136507087, 136508538, 136508592, 136513138, 136520947, 136527240, 136527716, 136527914, 136529450, 136532425, 136542181, 136545334, 136546447, 136547499, 136551989.
- D-Fructose => D-Fructose 6-phosphate. ATP + D-Fructose <=> ADP + D-Fructose 6-phosphate (R00760, EC 2.7.1.1, 2.7.1.4). Catalysed by hexokinase: 136450439, 136450561, 136451096, 136455066, 136456528, 136457121, 136511932, 136513222, 136513590, 136514069, 136514118, 136517053, 136517648, 136517786; fructokinase: 136450925, 136450926, 136472419, 136476607, 136500391, 136520550.
- alpha-D-Xylose 1-phosphate <=> UDP-D-xylose. UTP + alpha-D-Xylose 1-phosphate <=> Diphosphate + UDP-D-xylose (R01471, EC 2.7.7.64). Catalysed by UDP-sugar pyrophosphorylase: 136520317, 136527325, 136527568.
- N-Acetyl-D-galactosamine => N-Acetyl-alpha-D-galactosamine 1-phosphate. N-Acetyl-D-galactosamine + ATP <=> N-Acetyl-alpha-D-galactosamine 1-phosphate + ADP (R08967, EC 2.7.1.157). Catalysed by N-acetylgalactosamine kinase: 136480788, 136481479.

Modules complete in this genome
- UDP-Glc biosynthesis, Glc => UDP-Glc (M00549)
- UDP-GlcNAc biosynthesis, eukaryotes, Fru-6P => UDP-GlcNAc (M00892)
- UDP-L-Ara biosynthesis, L-Ala => UDP-L-Ala (M00998)
- UDP-Xyl/L-Ara biosynthesis, UDP-Glc => UDP-Xyl => UDP-L-Ala (M00997)
- UDP-GlcA/GalA biosynthesis, UDP-Glc => UDP-GlcA => UDP-GalA (M00999)
- UDP-GlcA biosynthesis, myo-inositol => GlcA => UDP-GlcA (M00994)
- UDP-GlcNAc biosynthesis, GlcNAc => UDP-GlcNAc (M01003)
- GDP-Man biosynthesis, Man => GDP-Man (M01015)
- GDP-L-Fuc biosynthesis, L-Fuc => GDP-L-Fuc (M01001)
- GDP-Man biosynthesis, Fru-6P => GDP-Man (M01000)
